A KEGG organism pathway
Organism: Halomonas profundus (Prokaryotes > Bacteria > other Gammaproteobacteria > Halomonas)
Derived from the reference map by orthology, which does not show that the pathway is active here.

## Reaction sequence 1
1) 5-Phospho-alpha-D-ribose 1-diphosphate <=> 1-(5-Phospho-D-ribosyl)-ATP. 1-(5-Phospho-D-ribosyl)-ATP + Diphosphate <=> ATP + 5-Phospho-alpha-D-ribose 1-diphosphate (R01071, EC 2.4.2.17). Catalysed by ATP phosphoribosyltransferase: hisG (LMS44_08670).
2) 1-(5-Phospho-D-ribosyl)-ATP => Phosphoribosyl-AMP. 1-(5-Phospho-D-ribosyl)-ATP + H2O <=> Phosphoribosyl-AMP + Diphosphate (R04035, EC 3.6.1.31). Catalysed by phosphoribosyl-ATP pyrophosphohydrolase: LMS44_17800.
3) Phosphoribosyl-AMP => 5-(5-Phospho-D-ribosylaminoformimino)-1-(5-phosphoribosyl)-imidazole-4-carboxamide. Phosphoribosyl-AMP + H2O <=> 5-(5-Phospho-D-ribosylaminoformimino)-1-(5-phosphoribosyl)-imidazole-4-carboxamide (R04037, EC 3.5.4.19). Catalysed by phosphoribosyl-AMP cyclohydrolase: hisI (LMS44_11395).
4) 5-(5-Phospho-D-ribosylaminoformimino)-1-(5-phosphoribosyl)-imidazole-4-carboxamide <=> N-(5'-Phospho-D-1'-ribulosylformimino)-5-amino-1-(5''-phospho-D-ribosyl)-4-imidazolecarboxamide (R04640, EC 5.3.1.16). Catalysed by phosphoribosylformimino-5-aminoimidazole carboxamide ribotide isomerase: hisA (LMS44_18495).
5) N-(5'-Phospho-D-1'-ribulosylformimino)-5-amino-1-(5''-phospho-D-ribosyl)-4-imidazolecarboxamide => D-erythro-1-(Imidazol-4-yl)glycerol 3-phosphate. N-(5'-Phospho-D-1'-ribulosylformimino)-5-amino-1-(5''-phospho-D-ribosyl)-4-imidazolecarboxamide + L-Glutamine <=> D-erythro-1-(Imidazol-4-yl)glycerol 3-phosphate + 1-(5'-Phosphoribosyl)-5-amino-4-imidazolecarboxamide + L-Glutamate (R04558, EC 4.3.2.10). Catalysed by imidazole glycerol-phosphate synthase subunit HisF: hisF (LMS44_18500); imidazole glycerol-phosphate synthase subunit HisH: hisH (LMS44_18490).
6) D-erythro-1-(Imidazol-4-yl)glycerol 3-phosphate => 3-(Imidazol-4-yl)-2-oxopropyl phosphate. D-erythro-1-(Imidazol-4-yl)glycerol 3-phosphate <=> 3-(Imidazol-4-yl)-2-oxopropyl phosphate + H2O (R03457, EC 4.2.1.19). Catalysed by imidazoleglycerol-phosphate dehydratase: hisB (LMS44_18485).
7) 3-(Imidazol-4-yl)-2-oxopropyl phosphate <=> L-Histidinol phosphate. L-Histidinol phosphate + 2-Oxoglutarate <=> 3-(Imidazol-4-yl)-2-oxopropyl phosphate + L-Glutamate (R03243, EC 2.6.1.9). Catalysed by histidinol-phosphate aminotransferase: LMS44_03200, hisC (LMS44_18540).
8) L-Histidinol phosphate => L-Histidinol. L-Histidinol phosphate + H2O <=> L-Histidinol + Orthophosphate (R03013, EC 3.1.3.15). Catalysed by histidinol-phosphatase: LMS44_07390, LMS44_20600.
9) L-Histidinol => L-Histidinal. L-Histidinol + NAD+ <=> L-Histidinal + NADH + H+ (R03012, EC 1.1.1.23). Catalysed by histidinol dehydrogenase: hisD (LMS44_08675).
10) L-Histidinal => L-Histidine. L-Histidinal + H2O + NAD+ <=> L-Histidine + NADH + H+ (R01163, EC 1.1.1.23). Catalysed by histidinol dehydrogenase: hisD.

## Reaction sequence 2 (genes listed for only part of it)
1) L-Histidine => Urocanate. L-Histidine <=> Urocanate + Ammonia (R01168, EC 4.3.1.3). Catalysed by histidine ammonia-lyase: hutH (LMS44_07820).
2) Urocanate => 4-Imidazolone-5-propanoate. 4-Imidazolone-5-propanoate <=> Urocanate + H2O (R02914, EC 4.2.1.49). Catalysed by urocanate hydratase: hutU (LMS44_07815).
3) 4-Imidazolone-5-propanoate => N-Formimino-L-glutamate. 4-Imidazolone-5-propanoate + H2O <=> N-Formimino-L-glutamate (R02288, EC 3.5.2.7). Catalysed by imidazolonepropionase: hutI (LMS44_07805).
4) N-Formimino-L-glutamate => N-Formyl-L-glutamate. Reaction R02286. No gene is listed for this step.
5) N-Formyl-L-glutamate => L-Glutamate. Reaction R00525. No gene is listed for this step.
Alternative to steps 4-5: N-Formimino-L-glutamate => L-Glutamate. N-Formimino-L-glutamate + H2O <=> L-Glutamate + Formamide (R02285, EC 3.5.3.8). Catalysed by formiminoglutamase: hutG (LMS44_07810).

## Further reactions
L-Glutamate + L-Cysteine => gamma-L-Glutamyl-L-cysteine. ATP + L-Glutamate + L-Cysteine <=> ADP + Orthophosphate + gamma-L-Glutamyl-L-cysteine (R00894, EC 6.3.2.2). Catalysed by glutamate---cysteine ligase: gshA (LMS44_07275).
Imidazole-4-acetaldehyde => Imidazole-4-acetate. Imidazole-4-acetaldehyde + NAD+ + H2O <=> Imidazole-4-acetate + NADH + H+ (R04065, EC 1.2.1.3). Catalysed by aldehyde dehydrogenase (NAD+): LMS44_20275, LMS44_23515.
N-Methylhistamine => Methylimidazole acetaldehyde. N-Methylhistamine + H2O + Oxygen <=> Methylimidazole acetaldehyde + Ammonia + Hydrogen peroxide (R04674, EC 1.4.3.4). Catalysed by monoamine oxidase: LMS44_04545.

Name of this pathway: Histidine metabolism - Halomonas profundus
KEGG pathway hpro00340
Class: Metabolism > Amino acid metabolism

## Modules complete in this genome
Histidine biosynthesis, PRPP => histidine (M00026)
Histidine degradation, histidine => N-formiminoglutamate => glutamate (M00045)
